A KEGG organism pathway
Organism: Pantherophis guttatus (corn snake) (Eukaryotes > Animals > Reptiles > Squamata)
Genes are placed on KEGG's reference pathway by orthology. The organism may not use every step.

Reactions
Morphine (BAN) => Morphine-3-glucuronide. Morphine + UDP-glucuronate <=> Morphine-3-glucuronide + UDP (R08262, EC 2.4.1.17). Catalysed by glucuronosyltransferase: 117664885, UGT1A1 (117670781).
Morphine (BAN) => Morphine-6-glucuronide. Morphine + UDP-glucuronate <=> Morphine-6-glucuronide + UDP (R08263, EC 2.4.1.17). Catalysed by glucuronosyltransferase: 117664885, UGT1A1.
Codeine (USP) => Codeine-6-glucuronide. UDP-glucuronate + Codeine <=> UDP + Codeine-6-glucuronide (R08261, EC 2.4.1.17). Catalysed by glucuronosyltransferase: 117664885, UGT1A1.
Tamoxifen (INN) => Tamoxifen N-oxide. Tamoxifen + Oxygen + NADPH + H+ <=> Tamoxifen N-oxide + NADP+ + H2O (R08266, EC 1.14.13.8). Catalysed by dimethylaniline monooxygenase (N-oxide forming) / hypotaurine monooxygenase: 117661076, 117661220, 117661221, 117661222, 117661223, 117661281.
Aldophosphamide => 4-Glutathionyl cyclophosphamide. Aldophosphamide + Glutathione <=> 4-Glutathionyl cyclophosphamide + H2O (R08280, EC 2.5.1.18). Catalysed by glutathione S-transferase: MGST1 (117655920), 117658833, MGST3 (117661244), 117664053, 117674818, 117676911, 117676913, 117676915, 117676916, GSTT2B (117677951), 117677952, GSTO1 (117678679), 117678681; glutathione S-transferase P: GSTP1 (117667082).
Aldophosphamide => Alcophosphamide. Aldophosphamide + NADH + H+ <=> Alcophosphamide + NAD+ (R08281, EC 1.1.1.1). Catalysed by S-(hydroxymethyl)glutathione dehydrogenase / alcohol dehydrogenase: 117678974; alcohol dehydrogenase 1/7: 117678978, 117679871, ADH1C (117679873).
Aldophosphamide => Carboxyphosphamide. Aldophosphamide + NAD+ + H2O <=> Carboxyphosphamide + NADH + H+ (R08282, EC 1.2.1.5). Catalysed by aldehyde dehydrogenase (NAD(P)+): ALDH3B1 (117675239), 117675330.
Aldophosphamide => Carboxyphosphamide. Aldophosphamide + NADP+ + H2O <=> Carboxyphosphamide + NADPH + H+ (R08283, EC 1.2.1.5). Catalysed by aldehyde dehydrogenase (NAD(P)+): ALDH3B1, 117675330.
2-Phenyl-1,3-propanediol monocarbamate => 3-Carbamoyl-2-phenylpropionaldehyde. 2-Phenyl-1,3-propanediol monocarbamate + NAD+ <=> 3-Carbamoyl-2-phenylpropionaldehyde + NADH + H+ (R08306, EC 1.1.1.1). Catalysed by S-(hydroxymethyl)glutathione dehydrogenase / alcohol dehydrogenase: 117678974; alcohol dehydrogenase 1/7: 117678978, 117679871, ADH1C.
3-Carbamoyl-2-phenylpropionaldehyde => 3-Carbamoyl-2-phenylpropionic acid. 3-Carbamoyl-2-phenylpropionaldehyde + NAD+ + H2O <=> 3-Carbamoyl-2-phenylpropionic acid + NADH + H+ (R08307, EC 1.2.1.5). Catalysed by aldehyde dehydrogenase (NAD(P)+): ALDH3B1, 117675330.
4-Hydroxy-5-phenyltetrahydro-1,3-oxazin-2-one => 5-Phenyl-1,3-oxazinane-2,4-dione. 4-Hydroxy-5-phenyltetrahydro-1,3-oxazin-2-one + NAD+ <=> 5-Phenyl-1,3-oxazinane-2,4-dione + NADH + H+ (R08310, EC 1.1.1.1). Catalysed by S-(hydroxymethyl)glutathione dehydrogenase / alcohol dehydrogenase: 117678974; alcohol dehydrogenase 1/7: 117678978, 117679871, ADH1C.
Didemethylcitalopram => Citalopram aldehyde. Didemethylcitalopram + H2O + Oxygen <=> Citalopram aldehyde + Ammonia + Hydrogen peroxide (R08348, EC 1.4.3.4). Catalysed by monoamine oxidase: 117669427, 117669428.
Citalopram aldehyde => Citalopram propionic acid. Citalopram aldehyde + H2O + Oxygen <=> Citalopram propionic acid + Hydrogen peroxide (R08349, EC 1.2.3.1). Catalysed by aldehyde oxidase: AOX1 (117673209).
Demethylcitalopram => Citalopram aldehyde. Demethylcitalopram + Oxygen + H2O <=> Citalopram aldehyde + Methylamine + Hydrogen peroxide (R08347, EC 1.4.3.4). Catalysed by monoamine oxidase: 117669427, 117669428.
Citalopram (USP/INN) => Citalopram aldehyde. Citalopram + Oxygen + H2O <=> Citalopram aldehyde + Dimethylamine + Hydrogen peroxide (R08346, EC 1.4.3.4). Catalysed by monoamine oxidase: 117669427, 117669428.

This pathway is Drug metabolism - cytochrome P450 - Pantherophis guttatus (corn snake).
KEGG pathway pgut00982
Class: Metabolism > Xenobiotics biodegradation and metabolism
